Organism: Medicago truncatula
Source: PlantRegMap
Method: promoter motif matches that lie in conserved elements or pass the FunTFBS conservation filter

Targets with a functional binding site (FunTFBS) (35):
Medtr4g006830, Medtr4g032220, Medtr5g009060, Medtr1g098300, Medtr4g105080, Medtr1g105555, Medtr3g115430, Medtr3g080410, Medtr2g100030, Medtr7g113730, Medtr5g018990, Medtr5g090680, Medtr6g027740, Medtr4g127660, Medtr3g103260, Medtr4g117220, Medtr3g110138, Medtr2g104260, Medtr2g019760, Medtr2g017610, Medtr7g056663, Medtr5g006200, Medtr0290s0050, Medtr7g078220, Medtr3g055600,
Medtr2g065740, Medtr4g117230, Medtr4g085540, Medtr7g103930, Medtr3g077430, Medtr1g069570, Medtr0008s0470, Medtr5g006130, Medtr4g082275, Medtr2g039620

Targets with a motif in a conserved element (306):
Medtr4g113340, Medtr6g035155, Medtr6g027390, Medtr2g061490, Medtr4g115720, Medtr3g100660, Medtr7g005940, Medtr6g071625, Medtr5g098420, Medtr4g068670, Medtr2g096210, Medtr7g075640, Medtr8g098415, Medtr8g080690, Medtr5g055000, Medtr5g033100, Medtr3g111870, Medtr8g024540, Medtr7g024480, Medtr4g104760, Medtr5g030130, Medtr3g067705, Medtr3g070755, Medtr5g008060, Medtr1g075490,
Medtr5g018190, Medtr1g032340, Medtr5g063650, Medtr3g462680, Medtr3g035635, Medtr4g053720, Medtr4g108880, Medtr6g075150, Medtr4g055520, Medtr7g087590, Medtr3g078330, Medtr4g069970, Medtr4g103840, Medtr1g009570, Medtr1g063780, Medtr8g038440, Medtr7g106320, Medtr4g063440, Medtr1g102940, Medtr1g075740, Medtr6g465430, Medtr6g007110, Medtr2g027130, Medtr2g069340, Medtr6g009320,
Medtr6g016040, Medtr2g099075, Medtr4g130920, Medtr1g023270, Medtr7g026210, Medtr5g005860, Medtr4g123790, Medtr3g085130, Medtr2g098560, Medtr5g011580, Medtr5g038580, Medtr7g064130, Medtr1g030580, Medtr5g055410, Medtr4g108140, Medtr6g465990, Medtr4g121590, Medtr3g109870, Medtr6g074090, Medtr4g111975, Medtr6g060660, Medtr6g027590, Medtr2g104450, Medtr3g051530, Medtr2g090740,
Medtr2g064910, Medtr3g106750, Medtr2g009520, Medtr4g085910, Medtr3g106140, Medtr4g057785, Medtr1g111120, Medtr4g080360, Medtr2g069950, Medtr4g133120, Medtr7g061700, Medtr8g095580, Medtr0152s0010, Medtr7g056603, Medtr1g114300, Medtr6g013180, Medtr2g040780, Medtr1g093920, Medtr7g061020, Medtr0160s0040, Medtr7g082220, Medtr8g094690, Medtr1g094250, Medtr3g116930, Medtr5g012930,
Medtr6g463330, Medtr2g044600, Medtr5g066420, Medtr7g100630, Medtr8g468210, Medtr7g084220, Medtr1g019350, Medtr4g013310, Medtr7g065220, Medtr3g014160, Medtr2g038310, Medtr8g092000, Medtr3g071660, Medtr2g078570, Medtr2g072800, Medtr2g034290, Medtr8g078100, Medtr4g020620, Medtr8g019510, Medtr5g040420, Medtr1g063790, Medtr6g465690, Medtr2g024090, Medtr4g083180, Medtr2g081130,
Medtr3g111920, Medtr2g079850, Medtr8g023720, Medtr7g087880, Medtr8g066770, Medtr2g103170, Medtr7g102730, Medtr1g107390, Medtr3g089105, Medtr6g004700, Medtr1g050345, Medtr7g105800, Medtr4g129580, Medtr1g082900, Medtr7g081130, Medtr3g010760, Medtr4g079220, Medtr8g056100, Medtr4g129780, Medtr3g027650, Medtr7g023810, Medtr6g013185, Medtr0005s0070, Medtr2g090660, Medtr6g083080,
Medtr6g053740, Medtr4g091295, Medtr2g032540, Medtr5g008550, Medtr1g069470, Medtr6g471300, Medtr8g013950, Medtr5g022700, Medtr4g119070, Medtr3g113850, Medtr6g042030, Medtr7g090200, Medtr5g078080, Medtr4g071665, Medtr3g008580, Medtr3g100650, Medtr2g085135, Medtr4g109340, Medtr1g111150, Medtr0152s0060, Medtr2g076960, Medtr2g019170, Medtr7g051470, Medtr0005s0150, Medtr5g085860,
Medtr1g037720, Medtr1g031080, Medtr0152s0040, Medtr3g106740, Medtr4g090350, Medtr7g027890, Medtr8g078410, Medtr6g013820, Medtr4g019900, Medtr1g106060, Medtr5g091810, Medtr2g069330, Medtr8g016220, Medtr8g012620, Medtr3g113840, Medtr5g007040, Medtr4g060950, Medtr1g029550, Medtr4g125620, Medtr1g009790, Medtr2g028350, Medtr6g069140, Medtr2g019600, Medtr3g065160, Medtr5g010850,
Medtr8g083210, Medtr3g028520, Medtr2g069990, Medtr3g078520, Medtr8g089230, Medtr1g010050, Medtr5g016750, Medtr5g078360, Medtr3g100180, Medtr2g039950, Medtr6g022230, Medtr1g025655, Medtr6g466130, Medtr1g051230, Medtr3g114200, Medtr4g006610, Medtr2g087870, Medtr5g078363, Medtr7g111780, Medtr1g022500, Medtr8g021237, Medtr4g006600, Medtr5g072900, Medtr7g110830, Medtr4g119650,
Medtr8g479390, Medtr8g464070, Medtr3g107350, Medtr4g094758, Medtr6g466350, Medtr4g029020, Medtr8g090205, Medtr4g006575, Medtr4g459430, Medtr7g017150, Medtr2g048210, Medtr7g114900, Medtr7g103020, Medtr3g035650, Medtr7g108600, Medtr4g129330, Medtr4g113790, Medtr4g057655, Medtr7g076270, Medtr3g102170, Medtr7g037420, Medtr4g109260, Medtr2g045540, Medtr7g084400, Medtr1g070520,
Medtr5g006380, Medtr5g048860, Medtr6g009200, Medtr8g020490, Medtr3g094040, Medtr7g093360, Medtr3g087780, Medtr2g090675, Medtr5g055890, Medtr1g102500, Medtr1g072790, Medtr3g023760, Medtr2g082410, Medtr3g082330, Medtr8g011430, Medtr6g074660, Medtr5g017850, Medtr1g009310, Medtr4g111710, Medtr5g083820, Medtr2g044020, Medtr1g069065, Medtr5g013250, Medtr8g463270, Medtr3g116920,
Medtr7g090600, Medtr2g072810, Medtr7g099480, Medtr6g022320, Medtr6g088240, Medtr2g036170, Medtr2g090905, Medtr0003s0090, Medtr3g110450, Medtr1g018810, Medtr2g016740, Medtr8g075100, Medtr5g083490, Medtr6g082050, Medtr2g024390, Medtr0110s0040, Medtr0082s0140, Medtr5g094590, Medtr8g040080, Medtr5g017860, Medtr1g083110, Medtr4g073830, Medtr4g083170, Medtr5g030700, Medtr3g078090,
Medtr6g082260, Medtr4g113335, Medtr4g017880, Medtr1g066800, Medtr2g097570, Medtr4g117260

Regulon: Medtr3g102980 targets
